Secondary metabolism > phenolics > flavonoid biosynthesis > polyketide/acetate pathway > enoyl-CoA hydratase (ECH)
Zea mays, MapMan bin assignment (MapMan store resource 537)

Identifier: 9.2.2.1.1
Parent bin: Secondary metabolism > phenolics > flavonoid biosynthesis > polyketide/acetate pathway

Genes assigned to this bin (1):
- LOC100283920 (3-hydroxyisobutyryl-CoA hydrolase/ catalytic)
